One subsystem of EMBL GEMs Aminobacter aminovorans KCTC 2477, a genome-scale metabolic model of Aminobacter aminovorans KCTC 2477: 4 reactions and 3 genes.
The model file names no subsystems; reactions are grouped by the subsystem or pathway that their identifiers have in BiGG, VMH, KEGG or MetaCyc, so a group may be only a fragment of its pathway.

reaction | equation | compartment | EC | gene rule | PMID
Adenylate kinase (d form) | DAMP + DATP ⇌ 2 DADP | cytosol | - | WP_067961911.1 | -
Adenylate kinase | CMP + CTP ⇌ 2 CDP | cytosol | - | WP_067961911.1 | -
Adenylate kinase | CTP + DCMP ⇌ CDP + DCDP | cytosol | - | WP_067961911.1 | -
Sulfate adenylyltransferase | ATP + H+ + Sulfate → Adenosine 5'-phosphosulfate + Diphosphate | cytosol | 2.7.7.4 | WP_067964444.1 and WP_067964446.1 | -

Genes: WP_067961911.1, WP_067964444.1, WP_067964446.1

Subsystem: Nucleotides